Organism: Miscanthus sinensis
Source: MapMan bin assignment (PLAZA 5.0)

Component NDUFB1 (2):
Misin13G111200, Misin07G305700

Component NDUFB2 (2):
Misin16G213800, Misin17G215500

Component NDUFB3 (2):
Misin07G367600, Misin08G170000

Component NDUFB4 (3):
Misin05G246500, Misin05G265400, Misin06G238600

Component NDUFB7 (2):
Misin01G497300, MisinT227200

Component NDUFB8 (2):
Misin02G277100, Misin01G287500

Component NDUFB9 (2):
Misin18G265300, Misin19G223200

Component NDUFB10 (2):
Misin01G268100, Misin02G261200

MapMan bin: Cellular respiration > oxidative phosphorylation > NADH dehydrogenase complex > non-core modules > beta subcomplex
Identifier: 2.4.1.4.2
Parent bin: Cellular respiration > oxidative phosphorylation > NADH dehydrogenase complex > non-core modules
Child terms with annotated genes: Cellular respiration > oxidative phosphorylation > NADH dehydrogenase complex > non-core modules > beta subcomplex > component NDUFB1 (2); Cellular respiration > oxidative phosphorylation > NADH dehydrogenase complex > non-core modules > beta subcomplex > component NDUFB2 (2); Cellular respiration > oxidative phosphorylation > NADH dehydrogenase complex > non-core modules > beta subcomplex > component NDUFB3 (2); Cellular respiration > oxidative phosphorylation > NADH dehydrogenase complex > non-core modules > beta subcomplex > component NDUFB4 (3); Cellular respiration > oxidative phosphorylation > NADH dehydrogenase complex > non-core modules > beta subcomplex > component NDUFB7 (2); Cellular respiration > oxidative phosphorylation > NADH dehydrogenase complex > non-core modules > beta subcomplex > component NDUFB8 (2); Cellular respiration > oxidative phosphorylation > NADH dehydrogenase complex > non-core modules > beta subcomplex > component NDUFB9 (2); Cellular respiration > oxidative phosphorylation > NADH dehydrogenase complex > non-core modules > beta subcomplex > component NDUFB10 (2)
